One subsystem of AGORA2 Anaerosporobacter mobilis DSM 15930, a genome-scale metabolic model of Anaerosporobacter mobilis DSM 15930, version 2.01: 18 reactions and 4 genes.

1. Hydrolysis of L-alanyl-L-aspartate, EC 3.4.11.23
   L-alanyl-L-aspartate + H2O <-> L-alanine + L-aspartate  (cytosol)
   Genes: (BUB90_RS07440 or BUB90_RS06130) or BUB90_RS00485 or BUB90_RS05910
   MetaNetX MNXR63966

2. Hydrolysis of L-alanyl-L-glutamine, EC 3.4.11.23
   L-alanyl-L-glutamine + H2O <-> L-alanine + L-glutamine  (cytosol)
   Genes: (BUB90_RS06130 or BUB90_RS07440) or BUB90_RS00485 or BUB90_RS05910
   MetaNetX MNXR63967

3. Hydrolysis of L-alanyl-L-glutamate, EC 3.4.11.23
   L-alanyl-L-glutamate + H2O <-> L-alanine + L-glutamate  (cytosol)
   Genes: (BUB90_RS07440 or BUB90_RS06130) or BUB90_RS00485 or BUB90_RS05910
   MetaNetX MNXR46338

4. Hydrolysis of L-alanylglycine, EC 3.4.11.23
   L-alanylglycine + H2O <-> L-alanine + Glycine  (cytosol)
   Genes: (BUB90_RS06130 or BUB90_RS07440) or BUB90_RS00485 or BUB90_RS05910
   MetaNetX MNXR63968

5. Hydrolysis of L-alanyl-L-histidine, EC 3.4.11.23
   L-alanyl-L-histidine + H2O <-> L-alanine + L-histidine  (cytosol)
   Genes: (BUB90_RS07440 or BUB90_RS06130) or BUB90_RS00485 or BUB90_RS05910
   MetaNetX MNXR63969

6. Hydrolysis of L-alanyl-L-leucine, EC 3.4.11.23
   L-alanyl-L-leucine + H2O <-> L-alanine + L-leucine  (cytosol)
   Genes: (BUB90_RS06130 or BUB90_RS07440) or BUB90_RS00485 or BUB90_RS05910
   MetaNetX MNXR14387

7. Hydrolysis of L-alanyl-L-threonine, EC 3.4.11.23
   L-alanyl-L-threonine + H2O <-> L-alanine + L-threonine  (cytosol)
   Genes: (BUB90_RS07440 or BUB90_RS06130) or BUB90_RS00485 or BUB90_RS05910
   MetaNetX MNXR80879

8. Hydrolysis of L-methionyl-L-alanine, EC 3.4.11.23
   H2O + L-methionyl-L-alanine <-> L-alanine + L-methionine  (cytosol)
   Genes: (BUB90_RS07440 or BUB90_RS06130) or BUB90_RS00485 or BUB90_RS05910
   MetaNetX MNXR80876

9. Hydrolysis of Glycyl-L-methionine, EC 3.4.11.23
   Glycyl-L-methionine + H2O <-> Glycine + L-methionine  (cytosol)
   Genes: (BUB90_RS07440 or BUB90_RS06130) or BUB90_RS00485 or BUB90_RS05910
   MetaNetX MNXR63965

10. Hydrolysis of Glycyl-L-asparagine, EC 3.4.11.23
   Glycyl-L-asparagine + H2O <-> L-asparagine + Glycine  (cytosol)
   Genes: (BUB90_RS06130 or BUB90_RS07440) or BUB90_RS00485 or BUB90_RS05910
   MetaNetX MNXR63971

11. Hydrolysis of Glycyl-L-aspartate, EC 3.4.11.23
   Glycyl-L-aspartate + H2O <-> L-aspartate + Glycine  (cytosol)
   Genes: (BUB90_RS06130 or BUB90_RS07440) or BUB90_RS00485 or BUB90_RS05910
   MetaNetX MNXR63975

12. Hydrolysis of Glycyl-L-glutamine, EC 3.4.11.23
   Glycyl-L-glutamine + H2O <-> L-glutamine + Glycine  (cytosol)
   Genes: (BUB90_RS07440 or BUB90_RS06130) or BUB90_RS00485 or BUB90_RS05910
   MetaNetX MNXR63972

13. Hydrolysis of Glycyl-L-glutamate, EC 3.4.11.23
   Glycyl-L-glutamate + H2O <-> L-glutamate + Glycine  (cytosol)
   Genes: (BUB90_RS07440 or BUB90_RS06130) or BUB90_RS00485 or BUB90_RS05910
   MetaNetX MNXR63973

14. Hydrolysis of Glycylleucine, EC 3.4.11.2
   Glycylleucine + H2O <-> Glycine + L-leucine  (cytosol)
   Genes: (BUB90_RS06130 or BUB90_RS07440) or BUB90_RS00485 or BUB90_RS05910
   MetaNetX MNXR100349

15. Hydrolysis of Glycylphenylalanine, EC 3.4.11.2
   Glycylphenylalanine + H2O <-> Glycine + L-phenylalanine  (cytosol)
   Genes: (BUB90_RS07440 or BUB90_RS06130) or BUB90_RS00485 or BUB90_RS05910
   MetaNetX MNXR100357

16. Hydrolysis of Prolylglycine, EC 3.4.13.18
   Glycylproline + H2O <-> Glycine + L-proline  (cytosol)
   Genes: (BUB90_RS06130 or BUB90_RS07440) or BUB90_RS00485 or BUB90_RS05910
   MetaNetX MNXR100360

17. Hydrolysis of Glycyl-L-tyrosine, EC 3.4.11.23
   Glycyl-L-tyrosine + H2O <-> Glycine + L-tyrosine  (cytosol)
   Genes: (BUB90_RS07440 or BUB90_RS06130) or BUB90_RS00485 or BUB90_RS05910
   MetaNetX MNXR29607

18. Gly-Cys aminopeptidase
   Gly-Cys + H2O -> L-cysteine + Glycine  (cytosol)
   Genes: (BUB90_RS06130 or BUB90_RS07440) or BUB90_RS00485 or BUB90_RS05910
   MetaNetX MNXR29604

Subsystem: Peptide metabolism